# Base excision repair - Bathycoccus prasinos
KEGG pathway bpg03410
Organism: Bathycoccus prasinos (Eukaryotes > Plants > Green algae > Mamiellophyceae)
Derived from the reference map by orthology, which does not show that the pathway is active here.
Class: Genetic Information Processing > Replication and repair

[Genes]
Bathy16g01600: hypothetical protein [K03660; EC 3.2.2.-, 4.2.99.18]
Bathy12g03470: hypothetical protein [K10773; EC 3.2.2.-, 4.2.99.18]
Bathy07g03160: uracil-DNA glycosylase [K03648; EC 3.2.2.27]
Bathy12g02580: A/G-specific adenine glycosylase [K03575; EC 3.2.2.31]
Bathy10g04230: hypothetical protein [K10801; EC 3.2.2.-]
Bathy05g02940: hypothetical protein [K08073; EC 3.1.3.32, 2.7.1.78]
Bathy10g00110: DNA polymerase lambda [K03512; EC 2.7.7.7, 4.2.99.-]
Bathy05g04070: aprataxin [K10863; EC 3.6.1.70, 3.6.1.71, 3.6.1.72]
Bathy03g02400: DNA polymerase delta catalytic subunit [K02327; EC 2.7.7.7]
Bathy16g00030: hypothetical protein [K02328]
Bathy13g01530: DNA polymerase epsilon catalytic subunit
Bathy01g06220: hypothetical protein [K02325; EC 2.7.7.7]
Bathy05g03120: proliferating cell nuclear antigen [K04802]
Bathy14g01940: hypothetical protein [K10754]
